A KEGG organism pathway
Organism: Neopusillimonas aestuarii (Prokaryotes > Bacteria > Betaproteobacteria > Neopusillimonas)
Derived from the reference map by orthology, which does not show that the pathway is active here.
Only part of this genome's gene assignments is listed here.

Reaction sequence 1:
Step 1: Pyruvate + Thiamin diphosphate => 2-(alpha-Hydroxyethyl)thiamine diphosphate. Pyruvate + Thiamin diphosphate <=> 2-(alpha-Hydroxyethyl)thiamine diphosphate + CO2 (R00014, EC 1.2.4.1). Catalysed by pyruvate dehydrogenase E1 component: mdeB (G9Q38_05320), aceE (G9Q38_11080).
Step 2: 2-(alpha-Hydroxyethyl)thiamine diphosphate + Enzyme N6-(lipoyl)lysine <=> [Dihydrolipoyllysine-residue acetyltransferase] S-acetyldihydrolipoyllysine + Thiamin diphosphate (R03270, EC 1.2.4.1). Catalysed by pyruvate dehydrogenase E1 component: mdeB, aceE.
Step 3: [Dihydrolipoyllysine-residue acetyltransferase] S-acetyldihydrolipoyllysine <=> Acetyl-CoA + Enzyme N6-(dihydrolipoyl)lysine. Acetyl-CoA + Enzyme N6-(dihydrolipoyl)lysine <=> CoA + [Dihydrolipoyllysine-residue acetyltransferase] S-acetyldihydrolipoyllysine (R02569, EC 2.3.1.12). Catalysed by pyruvate dehydrogenase E2 component (dihydrolipoyllysine-residue acetyltransferase): aceF (G9Q38_11085).
- Alternative to steps 1-3: Pyruvate => Acetyl-CoA. Pyruvate + CoA + NAD+ <=> Acetyl-CoA + CO2 + NADH + H+ (R00209, EC 1.2.1.104). Catalysed by pyruvate dehydrogenase E1 component: mdeB, aceE; dihydrolipoyl dehydrogenase: G9Q38_11050, lpdA (G9Q38_11090), lpdA (G9Q38_12950); pyruvate dehydrogenase E2 component (dihydrolipoyllysine-residue acetyltransferase): aceF.
Step 4: Enzyme N6-(dihydrolipoyl)lysine <=> Enzyme N6-(lipoyl)lysine. Enzyme N6-(dihydrolipoyl)lysine + NAD+ <=> Enzyme N6-(lipoyl)lysine + NADH + H+ (R07618, EC 1.8.1.4). Catalysed by dihydrolipoyl dehydrogenase: G9Q38_11050, lpdA.

Reaction sequence 2:
Step 1: Acetyl-CoA <=> Acetyl phosphate. Acetyl-CoA + Orthophosphate <=> CoA + Acetyl phosphate (R00230, EC 2.3.1.8). Catalysed by phosphate acetyltransferase: G9Q38_08345.
Step 2: Acetyl phosphate <=> Acetate. ATP + Acetate <=> ADP + Acetyl phosphate (R00315, EC 2.7.2.1). Catalysed by acetate kinase: G9Q38_08350.

Reaction sequence 3:
Step 1: Phosphoenolpyruvate + CO2 => Oxaloacetate. Orthophosphate + Oxaloacetate <=> H2O + Phosphoenolpyruvate + CO2 (R00345, EC 4.1.1.31). Catalysed by phosphoenolpyruvate carboxylase: ppc (G9Q38_14970).
Step 2: Oxaloacetate <=> (S)-Malate. (S)-Malate + NAD+ <=> Oxaloacetate + NADH + H+ (R00342, EC 1.1.1.37). Catalysed by malate dehydrogenase: G9Q38_13005.

Further reactions:
- (S)-Malate <=> Pyruvate + CO2. (S)-Malate + NADP+ <=> Pyruvate + CO2 + NADPH + H+ (R00216, EC 1.1.1.40). Catalysed by malate dehydrogenase (oxaloacetate-decarboxylating)(NADP+): G9Q38_00255, G9Q38_06660, G9Q38_12965.
- Pyruvate <=> Phosphoenolpyruvate. ATP + Pyruvate + H2O <=> AMP + Phosphoenolpyruvate + Orthophosphate (R00199, EC 2.7.9.2). Catalysed by pyruvate, water dikinase: G9Q38_02870, G9Q38_02875, ppsA (G9Q38_11320).
- Phosphoenolpyruvate => Pyruvate. ATP + Pyruvate <=> ADP + Phosphoenolpyruvate (R00200, EC 2.7.1.40). Catalysed by pyruvate kinase: pyk (G9Q38_12530).
- Acetyl phosphate => Acetate. Acetyl phosphate + H2O <=> Acetate + Orthophosphate (R00317, EC 3.6.1.7). Catalysed by acylphosphatase: G9Q38_01070.
- Acetate <=> Acetyl adenylate. ATP + Acetate <=> Diphosphate + Acetyl adenylate (R00316, EC 6.2.1.1). Catalysed by acetyl-CoA synthetase: acs (G9Q38_08180), G9Q38_08235.
- Acetyl adenylate <=> Acetyl-CoA. Acetyl adenylate + CoA <=> AMP + Acetyl-CoA (R00236, EC 6.2.1.1). Catalysed by acetyl-CoA synthetase: acs, G9Q38_08235.
- Acetyl-CoA => Acetoacetyl-CoA. 2 Acetyl-CoA <=> CoA + Acetoacetyl-CoA (R00238, EC 2.3.1.9). Catalysed by acetyl-CoA C-acetyltransferase: G9Q38_02840, G9Q38_07675.
- Acetyl-CoA => (S)-Malate. (S)-Malate + CoA <=> Acetyl-CoA + H2O + Glyoxylate (R00472, EC 2.3.3.9). Catalysed by malate synthase: G9Q38_04295.
- Pyruvate => Acetate. Pyruvate + Ubiquinone + H2O <=> Acetate + Ubiquinol + CO2 (R03145, EC 1.2.5.1). Catalysed by pyruvate dehydrogenase (quinone): poxB (G9Q38_00280).
- Acetyl-CoA => Malonyl-CoA. ATP + Acetyl-CoA + HCO3- <=> ADP + Orthophosphate + Malonyl-CoA (R00742, EC 6.4.1.2). Catalysed by acetyl-CoA carboxylase, biotin carboxylase subunit: G9Q38_00765, accC (G9Q38_06040); acetyl-CoA carboxylase carboxyl transferase subunit alpha: G9Q38_13275; acetyl-CoA carboxylase carboxyl transferase subunit beta: G9Q38_08000.
- Acetyl-CoA => alpha-Isopropylmalate. alpha-Isopropylmalate + CoA <=> Acetyl-CoA + 3-Methyl-2-oxobutanoic acid + H2O (R01213, EC 2.3.3.13). Catalysed by 2-isopropylmalate synthase: leuA (G9Q38_02790).
- (R)-Lactate => Pyruvate. (R)-Lactate + 2 Ferricytochrome c <=> Pyruvate + 2 Ferrocytochrome c + 2 H+ (R00197, EC 1.1.2.4). Catalysed by D-lactate dehydrogenase (cytochrome): G9Q38_12410.
- Phosphoenolpyruvate => Pyruvate. Nucleoside triphosphate + Pyruvate <=> NDP + Phosphoenolpyruvate (R02320, EC 2.7.1.40). Catalysed by pyruvate kinase: pyk.
- Oxaloacetate <=> Phosphoenolpyruvate. GTP + Oxaloacetate <=> GDP + Phosphoenolpyruvate + CO2 (R00431, EC 4.1.1.32). Catalysed by phosphoenolpyruvate carboxykinase (GTP): G9Q38_00530.
- Oxaloacetate <=> Phosphoenolpyruvate. ITP + Oxaloacetate <=> IDP + Phosphoenolpyruvate + CO2 (R00726, EC 4.1.1.32). Catalysed by phosphoenolpyruvate carboxykinase (GTP): G9Q38_00530.
- Oxaloacetate => Pyruvate. Oxaloacetate + 2 Sodium cation <=> Pyruvate + CO2 + 2 Sodium cation (R12212, EC 7.2.4.2). Catalysed by oxaloacetate decarboxylase (Na+ extruding) subunit alpha: G9Q38_00760.
- (S)-Malate <=> Fumarate. (S)-Malate <=> Fumarate + H2O (R01082, EC 4.2.1.2). Catalysed by fumarate hydratase, class I: G9Q38_13790; fumarate hydratase, class II: fumC (G9Q38_11405).
- (S)-Lactate => Pyruvate. (S)-Lactate + 2 Ferricytochrome c <=> Pyruvate + 2 Ferrocytochrome c + 2 H+ (R00196, EC 1.1.2.3). Catalysed by L-lactate dehydrogenase (cytochrome): G9Q38_13095.
- Acetaldehyde <=> Acetyl-CoA. Acetaldehyde + CoA + NAD+ <=> Acetyl-CoA + NADH + H+ (R00228, EC 1.2.1.10). Catalysed by acetaldehyde dehydrogenase: G9Q38_01260, G9Q38_15005.
- Acetaldehyde <=> Acetate. Acetaldehyde + NAD+ + H2O <=> Acetate + NADH + H+ (R00710, EC 1.2.1.3). Catalysed by aldehyde dehydrogenase (NAD+): G9Q38_01380.
- Ethanol <=> Acetaldehyde. Ethanol + NAD+ <=> Acetaldehyde + NADH + H+ (R00754, EC 1.1.1.1). Catalysed by S-(hydroxymethyl)glutathione dehydrogenase / alcohol dehydrogenase: G9Q38_01780.
- (R)-S-Lactoylglutathione => (R)-Lactate. (R)-S-Lactoylglutathione + H2O <=> Glutathione + (R)-Lactate (R01736, EC 3.1.2.6). Catalysed by hydroxyacylglutathione hydrolase: G9Q38_01080, gloB (G9Q38_06340).
- (R)-S-Lactoylglutathione <=> Methylglyoxal. (R)-S-Lactoylglutathione <=> Glutathione + Methylglyoxal (R02530, EC 4.4.1.5). Catalysed by lactoylglutathione lyase: gloA (G9Q38_13825).

Name of this pathway: Pyruvate metabolism - Neopusillimonas aestuarii
KEGG pathway pud00620
Class: Metabolism > Carbohydrate metabolism

Modules complete in this genome:
- Phosphate acetyltransferase-acetate kinase pathway, acetyl-CoA => acetate (M00579)
- CAM (Crassulacean acid metabolism), dark (M00168)
- Pyruvate oxidation, pyruvate => acetyl-CoA (M00307)
